# Thiamine metabolism - Paenibacillus polygoni
KEGG pathway ppog00730
Organism: Paenibacillus polygoni (Prokaryotes > Bacteria > Bacilli > Paenibacillus)
The steps and any description are KEGG's general ones. This genome's genes are matched to them by orthology.
Class: Metabolism > Metabolism of cofactors and vitamins

Thiamine salvage pathway, HMP/HET => TMP (module M00899, complete in this genome)
(1) 5-(2-Hydroxyethyl)-4-methylthiazole => 4-Methyl-5-(2-phosphooxyethyl)thiazole. ATP + 5-(2-Hydroxyethyl)-4-methylthiazole <=> ADP + 4-Methyl-5-(2-phosphooxyethyl)thiazole (R04448, EC 2.7.1.50). Catalysed by hydroxyethylthiazole kinase: thiM (QPK24_18600).
(2) New starting compound: 4-Amino-5-hydroxymethyl-2-methylpyrimidine => 4-Amino-2-methyl-5-(phosphooxymethyl)pyrimidine. ATP + 4-Amino-5-hydroxymethyl-2-methylpyrimidine <=> ADP + 4-Amino-2-methyl-5-(phosphooxymethyl)pyrimidine (R03471, EC 2.7.1.49). Catalysed by hydroxymethylpyrimidine/phosphomethylpyrimidine kinase: thiD (QPK24_18595).
(3) 4-Amino-2-methyl-5-(phosphooxymethyl)pyrimidine => 4-Amino-5-hydroxymethyl-2-methylpyrimidine diphosphate. ATP + 4-Amino-2-methyl-5-(phosphooxymethyl)pyrimidine <=> ADP + 4-Amino-5-hydroxymethyl-2-methylpyrimidine diphosphate (R04509, EC 2.7.4.7). Catalysed by hydroxymethylpyrimidine/phosphomethylpyrimidine kinase: thiD.
(4) 4-Amino-5-hydroxymethyl-2-methylpyrimidine diphosphate + 4-Methyl-5-(2-phosphooxyethyl)thiazole => Thiamin monophosphate. 4-Amino-5-hydroxymethyl-2-methylpyrimidine diphosphate + 4-Methyl-5-(2-phosphooxyethyl)thiazole <=> Diphosphate + Thiamin monophosphate (R03223, EC 2.5.1.3). Catalysed by thiamine-phosphate pyrophosphorylase: thiE (QPK24_18590).

Thiamine biosynthesis, prokaryotes, AIR (+ DXP/glycine) => TMP/TPP (module M00895, partly present)
(1) Sulfur-carrier protein => Adenylyl-[sulfur-carrier protein]. Sulfur-carrier protein + ATP <=> Adenylyl-[sulfur-carrier protein] + Diphosphate (R07459, EC 2.7.7.73). Catalysed by sulfur carrier protein ThiS adenylyltransferase: QPK24_06185, QPK24_15470.
(2) Adenylyl-[sulfur-carrier protein] => Thiocarboxy-[sulfur-carrier protein]. [Enzyme]-S-sulfanylcysteine + Adenylyl-[sulfur-carrier protein] + Reduced acceptor <=> AMP + Thiocarboxy-[sulfur-carrier protein] + [Enzyme]-cysteine + Acceptor (R07461, EC 2.8.1.4). Catalysed by tRNA uracil 4-sulfurtransferase: thiI (QPK24_17990).
(3) New starting compound: Glycine => Iminoglycine. Glycine + Oxygen <=> Iminoglycine + Hydrogen peroxide (R07463, EC 1.4.3.19). Catalysed by glycine oxidase: thiO (QPK24_15485).
(4) 1-Deoxy-D-xylulose 5-phosphate + Iminoglycine + Thiocarboxy-[sulfur-carrier protein] => 2-[(2R,5Z)-2-Carboxy-4-methylthiazol-5(2H)-ylidene]ethyl phosphate. 1-Deoxy-D-xylulose 5-phosphate + Iminoglycine + Thiocarboxy-[sulfur-carrier protein] <=> 2-[(2R,5Z)-2-Carboxy-4-methylthiazol-5(2H)-ylidene]ethyl phosphate + Sulfur-carrier protein + 2 H2O (R10247, EC 2.8.1.10). Catalysed by thiazole synthase: QPK24_15475.
(5) 2-[(2R,5Z)-2-Carboxy-4-methylthiazol-5(2H)-ylidene]ethyl phosphate <=> 2-(2-Carboxy-4-methylthiazol-5-yl)ethyl phosphate (R09977, EC 5.3.99.10). Catalysed by thiazole tautomerase (transcriptional regulator TenI): QPK24_15490.
(6) New starting compound: Aminoimidazole ribotide => 4-Amino-2-methyl-5-(phosphooxymethyl)pyrimidine. Aminoimidazole ribotide + S-Adenosyl-L-methionine <=> 4-Amino-2-methyl-5-(phosphooxymethyl)pyrimidine + 5'-Deoxyadenosine + L-Methionine + Formate + CO (R03472, EC 4.1.99.17). Catalysed by phosphomethylpyrimidine synthase: thiC (QPK24_02875).
(7) 4-Amino-2-methyl-5-(phosphooxymethyl)pyrimidine => 4-Amino-5-hydroxymethyl-2-methylpyrimidine diphosphate. Reaction R04509 (thiD), as in step 3 of module M00899.
(8) 4-Amino-5-hydroxymethyl-2-methylpyrimidine diphosphate + 2-(2-Carboxy-4-methylthiazol-5-yl)ethyl phosphate => Thiamin monophosphate. 4-Amino-5-hydroxymethyl-2-methylpyrimidine diphosphate + 2-(2-Carboxy-4-methylthiazol-5-yl)ethyl phosphate <=> Thiamin monophosphate + Diphosphate + CO2 (R10712, EC 2.5.1.3). Catalysed by thiamine-phosphate pyrophosphorylase: thiE.
(9) Thiamin monophosphate => Thiamin diphosphate. Reaction R00617. No gene is listed for this step.

Further reactions
* Thiamin monophosphate => Thiamine. Thiamin monophosphate + H2O <=> Thiamine + Orthophosphate (R02135, EC 3.1.3.1, 3.1.3.100). Catalysed by alkaline phosphatase: QPK24_05895; ribosome biogenesis GTPase / thiamine phosphate phosphatase: rsgA (QPK24_09470), rsgA (QPK24_17200).
* Thiamine => Thiamin diphosphate. ATP + Thiamine <=> AMP + Thiamin diphosphate (R00619, EC 2.7.6.2). Catalysed by thiamine pyrophosphokinase: QPK24_15465.
* Thiamin diphosphate => Thiamin monophosphate. Thiamin diphosphate + H2O <=> Thiamin monophosphate + Orthophosphate (R00615, EC 3.6.1.-). Catalysed by ribosome biogenesis GTPase / thiamine phosphate phosphatase: rsgA.
* Thiamin diphosphate => Thiamin triphosphate. Thiamin diphosphate + ADP <=> Thiamin triphosphate + AMP (R11319, EC 2.7.4.3). Catalysed by adenylate kinase: QPK24_21060.
* D-Glyceraldehyde 3-phosphate + Pyruvate => 1-Deoxy-D-xylulose 5-phosphate. Pyruvate + D-Glyceraldehyde 3-phosphate <=> 1-Deoxy-D-xylulose 5-phosphate + CO2 (R05636, EC 2.2.1.7). Catalysed by 1-deoxy-D-xylulose-5-phosphate synthase: dxs (QPK24_16705).
* [Enzyme]-cysteine + L-Cysteine => [Enzyme]-S-sulfanylcysteine. [Enzyme]-cysteine + L-Cysteine <=> [Enzyme]-S-sulfanylcysteine + L-Alanine (R07460, EC 2.8.1.7). Catalysed by cysteine desulfurase: QPK24_17995, QPK24_18820.

Modules complete in this genome
* Thiamine salvage pathway, HMP/HET => TMP (M00899)
